L-phenylalanine biosynthesis in Hanseniaspora osmophila

Class: Amino-acid biosynthesis. Proteins placed by automatic annotation (unreviewed entries).

Other members. Genes: AWRI3579_g3816 (A0A1E5R4P2)
